Organism: Palaeococcus pacificus DY20341, genome GCF_000725425.1 (Euryarchaeota); 3 of 12 orthologous groups of one pathway present.

- RlmK, 23S rRNA G2069 N7-methylase RlmK or C1962 C5-methylase RlmI (COG1092; EC 2.1.1.264): PAP_RS05010 (WP_048164983.1, 398 aa)
  guanosine(2069) in 23S rRNA + S-adenosyl-L-methionine = N(2)-methylguanosine(2069) in 23S rRNA + S-adenosyl-L-homocysteine + H(+)
- RlmL, 23S rRNA G2445 N2-methylase RlmL (COG0116; EC 2.1.1.173): PAP_RS00380 (WP_048163993.1, 357 aa)
  guanosine(2445) in 23S rRNA + S-adenosyl-L-methionine = N(2)-methylguanosine(2445) in 23S rRNA + S-adenosyl-L-homocysteine + H(+)
- RlmN, 23S rRNA A2503 and tRNA A37 adenine C2-methylase RlmN (COG0820; EC 2.1.1.192): PAP_RS03700 (WP_048164753.1, 312 aa)
  (1) adenosine(2503) in 23S rRNA + 2 reduced [2Fe-2S]-[ferredoxin] + 2 S-adenosyl-L-methionine = 2-methyladenosine(2503) in 23S rRNA + 5'-deoxyadenosine + L-methionine + 2 oxidized [2Fe-2S]-[ferredoxin] + S-adenosyl-L-homocysteine. (2) adenosine(37) in tRNA + 2 reduced [2Fe-2S]-[ferredoxin] + 2 S-adenosyl-L-methionine = 2-methyladenosine(37) in tRNA + 5'-deoxyadenosine + L-methionine + 2 oxidized [2Fe-2S]-[ferredoxin] + S-adenosyl-L-homocysteine
Not found in this genome: RlmE (COG0293), RlmF (COG3129), RlmH (COG1576), RlmJ (COG2961), RlmM (COG2933), RlhA (COG0826), RluA (COG0564), MrnC (COG1939), YhaM (COG3481)

Pathway or system: 23S rRNA modification.
